# Tryptophan metabolism - Haemophilus influenzae 10810 (serotype b)
KEGG pathway hiu00380
Organism: Haemophilus influenzae 10810 (serotype b) (Prokaryotes > Bacteria > other Gammaproteobacteria > Haemophilus)
Genes are placed on KEGG's reference pathway by orthology. The organism may not use every step.
Class: Metabolism > Amino acid metabolism

Reactions
* L-Tryptophan => Indole. L-Tryptophan + H2O <=> Indole + Pyruvate + Ammonia (R00673, EC 4.1.99.1). Catalysed by tryptophanase: HIB_08350.
* 3-Hydroxyanthranilate => Cinnavalininate. 2 3-Hydroxyanthranilate + 4 Oxygen <=> Cinnavalininate + 2 Superoxide + 2 Hydrogen peroxide + 2 H+ (R02670, EC 1.11.1.6). Catalysed by catalase: HIB_10660.
* 2-Oxoadipate => Glutaryl-CoA. 2-Oxoadipate + CoA + NAD+ <=> Glutaryl-CoA + CO2 + NADH + H+ (R01933, EC 1.2.1.-). Catalysed by dihydrolipoyl dehydrogenase: HIB_13890; 2-oxoglutarate dehydrogenase E2 component (dihydrolipoamide succinyltransferase): HIB_18400.
* Acetoacetyl-CoA => Acetyl-CoA. 2 Acetyl-CoA <=> CoA + Acetoacetyl-CoA (R00238, EC 2.3.1.9). Catalysed by acetyl-CoA C-acetyltransferase: HIB_09020.
